Lysine metabolism in Thioalkalivibrio paradoxus ARh 1
Subsystem of EMBL GEMs Thioalkalivibrio paradoxus ARh 1, a genome-scale metabolic model of Thioalkalivibrio paradoxus ARh 1. It holds 6 reactions and 3 genes.
The model file names no subsystems; reactions are grouped by the subsystem or pathway that their identifiers have in BiGG, VMH, KEGG or MetaCyc, so a group may be only a fragment of its pathway.

1. Lysine oxygenase (LYSMO), EC 1.13.12.2
   L-Lysine + O2 → CO2 + H+ + H2O + 5-Aminopentanamide  (cytosol)

2. APENTAMAH, EC 3.5.1.30
   H2O + 5-Aminopentanamide → 5-Aminopentanoate + Ammonia  (cytosol)

3. 5-aminopentanoate:2-oxoglutarate aminotransferase (APTNAT), EC 2.6.1.48
   2-Oxoglutarate + 5-Aminopentanoate ⇌ L-Glutamate + 5-Oxopentanoate  (cytosol)

4. Glutarate-semialdehyde:NAD+ oxidoreductase (OXPTNDH), EC 1.2.1.20
   H2O + NAD+ + 5-Oxopentanoate → 2 H+ + NADH + Glutarate  (cytosol)
   Genes: WP_006746326.1 or WP_006746338.1

5. Glutaryl-CoA synthetase (GLCOAS), EC 6.2.1.6
   ATP + CoA + Glutarate → ADP + Phosphate + Glutaryl-CoA  (cytosol)
   Genes: WP_006747279.1

6. Glutaryl-CoA dehydrogenase (citosol) (GLUTCOADHc), EC 1.3.99.7
   FAD + H+ + Glutaryl-CoA → Crotonoyl-CoA + CO2 + FADH2  (cytosol)